L-methionine biosynthesis via de novo pathway in Lingula anatina

Class: Amino-acid biosynthesis. Proteins placed by automatic annotation (unreviewed entries).

Sub-pathway: L-methionine from L-homocysteine (MetH route)
Step 1 of 1: methionine synthase (EC 2.1.1.13). Genes: LOC106156809 (A0A1S3HNR6)
  (6S)-5-methyl-5,6,7,8-tetrahydrofolate + L-homocysteine = (6S)-5,6,7,8-tetrahydrofolate + L-methionine [RHEA:11172]

Not placed at a step:
Other members. Genes: LOC106156503 (A0A1S3HMC6), LOC106166038 (A0A1S3IPQ1), LOC106166449 (A0A1S3IRB3), LOC106171079 (A0A1S3J8W5), LOC106171100 (A0A1S3JA02), LOC106178981 (A0A1S3K5G9), LOC106179201 (A0A1S3K6Q8), LOC106171080 (A0A2R2MKE4), LOC106167822 (A0A2R2MKV7)
